N-acetylneuraminate degradation in Leucobacter luti

Class: Amino-sugar metabolism. Proteins placed by automatic annotation (unreviewed entries).

Sub-pathway: D-fructose 6-phosphate from N-acetylneuraminate
Step 5 of 5: glucosamine-6-phosphate deaminase (EC 3.5.99.6). Genes: nagB (EV139_0679, A0A4Q7U1C9), nagB (EDF62_2497, A0A4R6RV82)
  alpha-D-glucosamine 6-phosphate + H2O = beta-D-fructose 6-phosphate + NH4(+) [RHEA:12172]
